AGORA2 Bacteroides fragilis ERR2230126: Inositol phosphate metabolism
Organism: Bacteroides fragilis ERR2230126
3 reactions and 1 gene.

- Water + 1D-myo-inositol 1-phosphate(2-) -> myo-inositol + hydrogenphosphate in the cytosol. Myo-Inositol 1-Phosphatase (EC 3.1.3.25), encoded by ERR2230126.contigs.RAST.CDS.1469. Rhea 27673; KEGG R01185; MetaNetX MNXR101570.
- Water + 1D-myo-inositol 3-phosphate(2-) -> myo-inositol + hydrogenphosphate in the cytosol. Myo-Inositol 3-Phosphatase (EC 3.1.3.25), encoded by ERR2230126.contigs.RAST.CDS.1469. Rhea 30742; KEGG R01187; MetaNetX MNXR101574.
- Water + 1D-myo-inositol 4-phosphate(2-) -> myo-inositol + hydrogenphosphate in the cytosol. Myo-Inositol 4-Phosphatase (EC 3.1.3.25), encoded by ERR2230126.contigs.RAST.CDS.1469. Rhea 30738; KEGG R01186; MetaNetX MNXR101579.